L-tryptophan degradation VI (via tryptamine) in Paragemmobacter aquarius
Subsystem of Gemmobacter-aquarius (paromita98/RECONSTRUCTION-OF-GENOME-SCALE-METABOLIC-MODEL), a genome-scale metabolic model of Paragemmobacter aquarius. It holds 19 reactions.

reaction | equation | compartment | EC | gene rule | PMID
L-Tryptophan decarboxy-lyase | H+ + L-Tryptophan → CO2 + Tryptamine | cytosol | 4.1.1.28, 4.1.1.26, 4.1.1.27 | - | -
Tryptamine:oxygen oxidoreductase(deaminating)(flavin-containing) | H2O + O2 + Tryptamine → H2O2 + NH3 + Indoleacetaldehyde | cytosol | 1.4.3.4, 1.4.3.9 | - | -
Tyramine:oxygen oxidoreductase(deaminating)(flavin-containing) | H2O + O2 + Tyramine → H2O2 + NH3 + 4-Hydroxyphenylacetaldehyde | cytosol | 1.4.3.4, 1.4.3.9 | - | -
Aminoacetone:oxygen oxidoreductase(deaminating)(flavin-containing) | H2O + O2 + Aminoacetone → H2O2 + NH3 + 2-Oxopropanal | cytosol | 1.4.3.4, 1.4.3.9 | - | -
4-[(1R)-2-Amino-1-hydroxyethyl]-1,2-benzenediol:oxygen oxidoreductase(deaminating)(flavin-containing) | H2O + O2 + Arterenol → H2O2 + NH3 + 3,4-Dihydroxymandelaldehyde | cytosol | 1.4.3.4, 1.4.3.9 | - | -
Phenethylamine:oxygen oxidoreductase (deaminating) | H2O + O2 + Phenethylamine → H2O2 + NH3 + alpha-Tolualdehyde | cytosol | 1.4.3.4, 1.4.3.9 | - | -
5-Hydroxytryptamine:oxygen oxidoreductase(deaminating)(flavin-containing) | H2O + O2 + Serotonin → H2O2 + NH3 + 5-Hydroxyindoleacetaldehyde | cytosol | 1.4.3.4, 1.4.3.9 | - | -
4-[(1R)-1-Hydroxy-2-(methylamino)ethyl]-1,2-benzenediol:oxygen oxidoreductase(deaminating)(flavin-containing) | H2O + O2 + L-Adrenaline → H2O2 + Methanamine + 3,4-Dihydroxymandelaldehyde | cytosol | 1.4.3.4, 1.4.3.9 | - | -
N-Acetylputrescine:oxygen oxidoreductase(deaminating)(flavin-containing) | H2O + O2 + N-Acetylputrescine → H2O2 + NH3 + N4-Acetylaminobutanal | cytosol | 1.4.3.4, 1.4.3.9 | - | -
4-(2-Aminoethyl)-1,2-benzenediol:oxygen oxidoreductase(deaminating)(flavin-containing) | H2O + O2 + Dopamine → H2O2 + NH3 + Protocatechuatealdehyde | cytosol | 1.4.3.4, 1.4.3.9 | - | -
N-Methylhistamine:oxygen oxidoreductase (deaminating) (copper-containing) | H2O + O2 + 3-Methylhistamine → H2O2 + NH3 + Methylimidazoleacetaldehyde | cytosol | 1.4.3.4, 1.4.3.9 | - | -
3-Methoxytyramine:oxygen oxidoreductase (deaminating) (copper-containing) | H2O + O2 + 3-Methoxytyramine → H2O2 + NH3 + 3-Methoxy-4-hydroxyphenylacetaldehyde | cytosol | 1.4.3.4, 1.4.3.9 | - | -
L-Normetanephrine:oxygen oxidoreductase (deaminating) (copper-containing) | H2O + O2 + L-Normetanephrine → H2O2 + NH3 + 3-Methoxy-4-hydroxyphenylglycolaldehyde | cytosol | 1.4.3.4, 1.4.3.9 | - | -
L-Metanephrine:oxygen oxidoreductase (deaminating) (flavin-containing) | H2O + O2 + L-Metanephrine → H2O2 + Methanamine + 3-Methoxy-4-hydroxyphenylglycolaldehyde | cytosol | 1.4.3.4, 1.4.3.9 | - | -
3-Hydroxykynurenamine:oxygen oxidoreductase(deaminating)(flavin-containing) | O2 + 3-Hydroxykynurenamine → H2O2 + NH3 + Quinoline-4,8-diol | cytosol | 1.4.3.4, 1.4.3.9 | - | -
5-Hydroxykynurenamine:oxygen oxidoreductase(deaminating)(flavin-containing) | O2 + 5-Hydroxykynurenamine → H2O2 + NH3 + Quinoline-4,6-diol | cytosol | 1.4.3.4, 1.4.3.9 | - | -
didemethylcitalopram:oxygen oxidoreductase(deaminating)(flavin-containing) | H2O + O2 + Didemethylcitalopram → H2O2 + NH3 + Citalopram aldehyde | cytosol | 1.4.3.4, 1.4.3.9 | - | -
Citalopram:oxygen oxidoreductase(deaminating)(flavin-containing) | H2O + O2 + Citalopram → H2O2 + (CH3)2NH + Citalopram aldehyde | cytosol | 1.4.3.4, 1.4.3.9 | - | -
Demethylcitalopram:oxygen oxidoreductase(deaminating)(flavin-containing) | H2O + O2 + Demethylcitalopram → H2O2 + Methanamine + Citalopram aldehyde | cytosol | 1.4.3.4, 1.4.3.9 | - | -